Pentose and glucuronate interconversion in Mesorhizobium prunaredense

Class: Carbohydrate metabolism. Proteins placed by automatic annotation (unreviewed entries).

Member: mannonate dehydratase (EC 4.2.1.8). Genes: uxuA (BQ8794_130248, A0A1R3V5U4), uxuA (BQ8794_330004, A0A1R3VBM2)
  D-mannonate = 2-dehydro-3-deoxy-D-gluconate + H2O [RHEA:20097]
Member: glucuronate isomerase (EC 5.3.1.12). Genes: uxaC (BQ8794_40091, A0A1R3VC83)
  aldehydo-D-galacturonate = keto-D-tagaturonate [RHEA:27702]
  D-glucuronate = D-fructuronate [RHEA:13049]
